Phytohormone action > jasmonic acid > conjugation and degradation > jasmonoyl-amino acid synthetase (JAR1)
Beta vulgaris subsp. vulgaris, MapMan bin assignment (MapMan store resource 534)

Identifier: 11.7.3.2
Parent bin: Phytohormone action > jasmonic acid > conjugation and degradation

Genes assigned to this bin (1):
- bv1_003490_qqms
